Organism: Tarenaya hassleriana
Source: PlantRegMap
Method: promoter motif matches that lie in conserved elements or pass the FunTFBS conservation filter

Targets with a functional binding site (FunTFBS) (392):
LOC104820431, LOC104802376, LOC104816384, LOC104825079, LOC104812886, LOC104813361, LOC104807934, LOC104800654, LOC104811183, LOC104826408, LOC104826151, LOC104823895, LOC104812070, LOC104806407, LOC104801575, LOC104820309, LOC104826342, LOC104800868, LOC104810080, LOC104806052, LOC104801060, LOC104804503, LOC104813814, LOC104822720, LOC104824608,
LOC104825307, LOC104819339, LOC104803426, LOC104812399, LOC104806697, LOC104801288, LOC104799367, LOC104823022, LOC104802157, LOC104808803, LOC104806115, TRNAM-CAU, LOC104802120, LOC104809701, LOC104805917, LOC104817762, LOC104814403, LOC104801242, LOC104818678, LOC104817606, LOC104811615, TRNAQ-UUG, LOC104822364, LOC104805159, LOC104813659,
LOC104810346, LOC104823090, LOC104806276, LOC104808362, LOC104818120, LOC104825083, LOC104802966, LOC104827108, LOC104811787, LOC104801254, LOC104816660, LOC104801229, LOC104811678, LOC104804234, LOC104820938, LOC104802153, LOC104803185, LOC104811063, LOC104806815, LOC104816394, LOC104808804, LOC104799540, LOC104824406, LOC104813457, LOC104819306,
TRNAN-GUU, LOC104821663, LOC104801019, LOC104810710, LOC104812943, LOC104816501, LOC104818422, LOC104801290, LOC104805069, LOC104820845, LOC104812116, LOC104813444, LOC104804713, LOC104808679, LOC104804636, LOC104810437, LOC104798558, LOC104818953, LOC104826957, LOC104804554, LOC104811064, LOC104821424, LOC104822426, LOC104824096, LOC104812911,
LOC104822659, LOC104803553, LOC104802261, TRNAK-CUU, LOC104806530, LOC104798512, LOC104800364, LOC104802977, LOC104800128, LOC104807344, LOC104802348, LOC104811925, LOC104821522, LOC104813257, LOC104808728, LOC104805158, LOC104806344, LOC104826981, LOC104807971, LOC104817488, LOC104807325, LOC104814902, LOC104798953, LOC104825298, LOC104818243,
LOC104806832, LOC104827077, LOC104813208, LOC104799510, LOC104810330, LOC104804526, LOC104815832, LOC104819712, LOC104820811, LOC104823194, LOC104826604, LOC104807894, LOC104813311, LOC104824487, LOC104814268, LOC104813703, LOC104802723, LOC104817933, LOC104812814, LOC104810142, LOC104822973, LOC104819801, LOC104812737, LOC104808499, LOC104825419,
LOC104816779, LOC104813936, LOC104825805, LOC104819699, LOC104826902, LOC104808558, LOC104813489, LOC104812351, LOC104826988, LOC104820391, LOC104804908, LOC104817721, LOC104803452, LOC104815365, LOC104826332, LOC104816038, LOC104808568, LOC104814610, LOC104818638, LOC104802444, LOC104823905, LOC104808686, LOC104820387, LOC104817253, LOC104824123,
LOC104826257, LOC104811499, LOC104805327, LOC104819242, LOC104807348, LOC104811792, LOC104822514, LOC104806431, LOC104802271, LOC104801201, LOC104819257, LOC104806600, LOC104806766, LOC104812269, LOC104804589, LOC104814374, LOC104798831, LOC104811790, LOC104823081, LOC104809973, LOC104825333, LOC104810462, LOC104826343, LOC104816054, LOC104827037,
LOC104806409, LOC104805470, LOC104814866, LOC104799787, LOC104819304, LOC104804635, LOC104805328, LOC104824893, LOC104812193, LOC104822522, LOC104822636, LOC104798887, LOC104810276, LOC104820450, LOC104817830, LOC104816340, LOC104798555, LOC104807133, LOC104804096, LOC104804141, LOC104814896, LOC104798799, LOC104824519, LOC104807615, LOC104810713,
LOC104823112, LOC104808395, LOC104819797, LOC104807926, LOC104817195, LOC104816106, LOC104809412, LOC104821615, LOC104804511, LOC104814445, LOC104827164, LOC104807515, LOC104798741, LOC104799475, LOC104827226, LOC104827412, LOC104807581, LOC104808324, LOC104822637, LOC104812753, TRNAT-UGU, LOC104813525, LOC104823119, LOC104824375, LOC104821933,
LOC104821334, LOC104822664, LOC104821245, LOC104827244, LOC104813339, LOC104820155, LOC104813896, TRNAS-CGA, LOC104803607, LOC104827465, LOC104801981, LOC104815960, LOC104826447, LOC104817787, LOC104802724, LOC104816018, LOC104800768, LOC104805162, LOC104808683, LOC104825308, LOC104804457, LOC104802677, LOC104812964, LOC104818640, LOC104805413,
LOC104815286, LOC104802676, LOC104815109, LOC104813790, LOC104814704, LOC104818354, LOC104803387, LOC104802952, LOC104799376, LOC104808814, LOC104805469, LOC104803899, LOC104813392, LOC104818613, LOC104808192, LOC104801793, LOC104814232, LOC104812740, LOC104808256, LOC104810821, LOC104815410, LOC104822781, LOC104804875, LOC104808203, LOC104813426,
LOC104822041, LOC104810197, LOC104817267, LOC104812752, LOC104815254, LOC104811694, LOC104817965, LOC104799527, LOC104815147, LOC104824517, LOC104802347, LOC104822194, LOC104812097, LOC104827036, LOC104805500, LOC104802594, LOC104824499, LOC104816839, LOC104809592, LOC104820515, LOC104806829, LOC104817853, LOC104818899, LOC104799557, LOC104811287,
LOC104811540, LOC104798892, LOC104823621, LOC104815126, LOC104798509, LOC104803831, LOC104801800, LOC104803140, LOC104818439, LOC104813352, LOC104822163, LOC104813669, LOC104827752, LOC104804938, LOC104801284, LOC104803786, LOC104800798, LOC104809306, LOC104799782, LOC104826907, LOC104806422, LOC104821822, LOC104803504, LOC104804545, LOC104800031,
LOC104817007, LOC104800896, LOC104801020, LOC104818788, LOC104806877, LOC104806112, LOC104815959, LOC104800866, TRNAS-GCU, LOC104801011, LOC104817462, LOC104812416, LOC104802252, LOC104811850, LOC104818594, LOC104823904, LOC104802519, LOC104805693, LOC104822564, TRNAS-UGA, LOC104802696, LOC104800110, LOC104823598, LOC104807175, LOC104822893,
LOC104810150, LOC104805502, LOC104802269, LOC104825305, LOC104821570, LOC104807526, LOC104826314, LOC104821006, LOC104802959, LOC104813429, LOC104827476, LOC104803555, LOC104804264, LOC104802393, LOC104827734, TRNAH-GUG, LOC104814699

Targets with a motif in a conserved element (891):
LOC104798369, LOC104798441, LOC104798467, LOC104798519, LOC104798522, LOC104798540, LOC104798572, LOC104798592, LOC104798593, LOC104798618, LOC104798675, LOC104798945, LOC104798952, LOC104798968, LOC104798974, LOC104799035, LOC104799153, LOC104799162, LOC104799312, LOC104799313, LOC104799322, LOC104799424, LOC104799465, LOC104799532, LOC104799575,
LOC104799578, LOC104799616, LOC104799691, LOC104799697, LOC104799698, LOC104799704, LOC104799737, LOC104799766, LOC104799814, LOC104799847, LOC104799848, LOC104799870, LOC104800020, LOC104800034, LOC104800086, LOC104800097, LOC104800098, LOC104800118, LOC104800170, LOC104800180, LOC104800207, LOC104800213, LOC104800230, LOC104800260, LOC104800311,
LOC104800423, LOC104800478, LOC104800486, LOC104800510, LOC104800512, LOC104800558, LOC104800772, LOC104800775, LOC104800818, LOC104800836, LOC104800838, LOC104800908, LOC104800942, LOC104800966, LOC104800979, LOC104800996, LOC104801083, LOC104801085, LOC104801100, LOC104801101, LOC104801159, LOC104801168, LOC104801178, LOC104801179, LOC104801209,
LOC104801212, LOC104801214, LOC104801235, LOC104801272, LOC104801339, LOC104801380, LOC104801458, LOC104801488, LOC104801521, LOC104801522, LOC104801534, LOC104801547, LOC104801571, LOC104801617, LOC104801680, LOC104801689, LOC104801696, LOC104801700, LOC104801766, LOC104801767, LOC104801850, LOC104801967, LOC104801983, LOC104802066, LOC104802077,
LOC104802102, LOC104802181, LOC104802233, LOC104802254, LOC104802266, LOC104802307, LOC104802312, LOC104802321, LOC104802322, LOC104802377, LOC104802481, LOC104802482, LOC104802506, LOC104802529, LOC104802588, LOC104802600, LOC104802615, LOC104802628, LOC104802639, LOC104802670, LOC104802684, LOC104802744, LOC104802756, LOC104802761, LOC104802779,
LOC104802796, LOC104802806, LOC104802818, LOC104802823, LOC104802827, LOC104802831, LOC104802866, LOC104802927, LOC104802967, LOC104802988, LOC104803044, LOC104803061, LOC104803072, LOC104803098, LOC104803214, LOC104803216, LOC104803271, LOC104803317, LOC104803401, LOC104803571, LOC104803678, LOC104803689, LOC104803690, LOC104803762, LOC104803765,
LOC104803806, LOC104803822, LOC104803844, LOC104803863, LOC104803864, LOC104803866, LOC104803872, LOC104803877, LOC104803945, LOC104803965, LOC104803975, LOC104804033, LOC104804050, LOC104804077, LOC104804081, LOC104804128, LOC104804140, LOC104804183, LOC104804218, LOC104804242, LOC104804257, LOC104804279, LOC104804348, LOC104804352, LOC104804379,
LOC104804380, LOC104804388, LOC104804405, LOC104804487, LOC104804544, LOC104804583, LOC104804592, LOC104804672, LOC104804689, LOC104804696, LOC104804749, LOC104804764, LOC104804794, LOC104804811, LOC104804821, LOC104804918, LOC104804920, LOC104805058, LOC104805070, LOC104805080, LOC104805177, LOC104805184, LOC104805276, LOC104805293, LOC104805320,
LOC104805377, LOC104805534, LOC104805578, LOC104805619, LOC104805633, LOC104805648, LOC104805651, LOC104805739, LOC104805794, LOC104805824, LOC104805949, LOC104805951, LOC104805953, LOC104805981, LOC104805984, LOC104806130, LOC104806178, LOC104806195, LOC104806204, LOC104806296, LOC104806340, LOC104806464, LOC104806482, LOC104806577, LOC104806587,
LOC104806669, LOC104806692, LOC104806715, LOC104806727, LOC104806748, LOC104806749, LOC104806788, LOC104806805, LOC104806852, LOC104806999, LOC104807012, LOC104807029, LOC104807229, LOC104807235, LOC104807261, LOC104807322, LOC104807330, LOC104807341, LOC104807342, LOC104807403, LOC104807405, LOC104807416, LOC104807420, LOC104807433, LOC104807441,
LOC104807448, LOC104807449, LOC104807470, LOC104807471, LOC104807489, LOC104807490, LOC104807501, LOC104807547, LOC104807553, LOC104807587, LOC104807590, LOC104807596, LOC104807599, LOC104807623, LOC104807660, LOC104807680, LOC104807711, LOC104807807, LOC104807838, LOC104807851, LOC104807867, LOC104807895, LOC104807930, LOC104807962, LOC104808041,
LOC104808091, LOC104808092, LOC104808095, LOC104808097, LOC104808134, LOC104808147, LOC104808196, LOC104808204, LOC104808227, LOC104808262, LOC104808272, LOC104808274, LOC104808344, LOC104808350, LOC104808357, LOC104808384, LOC104808428, LOC104808535, LOC104808560, LOC104808641, LOC104808722, LOC104808725, LOC104808732, LOC104808760, LOC104808802,
LOC104808815, LOC104808819, LOC104808828, LOC104808857, LOC104808887, LOC104808888, LOC104808964, LOC104809056, LOC104809061, LOC104809065, LOC104809072, LOC104809147, LOC104809173, LOC104809304, LOC104809305, LOC104809318, LOC104809326, LOC104809357, LOC104809373, LOC104809418, LOC104809433, LOC104809449, LOC104809480, LOC104809571, LOC104809622,
LOC104809625, LOC104809641, LOC104809646, LOC104809661, LOC104809669, LOC104809679, LOC104809756, LOC104809791, LOC104809845, LOC104809859, LOC104809909, LOC104809940, LOC104809959, LOC104809962, LOC104809970, LOC104809977, LOC104810071, LOC104810078, LOC104810083, LOC104810187, LOC104810271, LOC104810302, LOC104810321, LOC104810329, LOC104810347,
LOC104810365, LOC104810388, LOC104810397, LOC104810436, LOC104810464, LOC104810468, LOC104810493, LOC104810508, LOC104810524, LOC104810527, LOC104810535, LOC104810542, LOC104810572, LOC104810589, LOC104810606, LOC104810714, LOC104810757, LOC104810778, LOC104810806, LOC104810810, LOC104810820, LOC104810861, LOC104810925, LOC104810926, LOC104810955,
LOC104810973, LOC104811047, LOC104811074, LOC104811181, LOC104811223, LOC104811280, LOC104811311, LOC104811418, LOC104811423, LOC104811451, LOC104811490, LOC104811527, LOC104811602, LOC104811605, LOC104811618, LOC104811620, LOC104811627, LOC104811642, LOC104811644, LOC104811645, LOC104811654, LOC104811692, LOC104811703, LOC104811708, LOC104811741,
LOC104811759, LOC104811804, LOC104811833, LOC104811871, LOC104811875, LOC104811985, LOC104812006, LOC104812023, LOC104812059, LOC104812077, LOC104812100, LOC104812129, LOC104812141, LOC104812144, LOC104812195, LOC104812225, LOC104812233, LOC104812402, LOC104812443, LOC104812445, LOC104812452, LOC104812479, LOC104812616, LOC104812640, LOC104812644,
LOC104812669, LOC104812693, LOC104812713, LOC104812764, LOC104812766, LOC104812807, LOC104812842, LOC104812845, LOC104812866, LOC104812889, LOC104812947, LOC104812954, LOC104812999, LOC104813029, LOC104813103, LOC104813116, LOC104813141, LOC104813144, LOC104813156, LOC104813198, LOC104813229, LOC104813321, LOC104813340, LOC104813357, LOC104813385,
LOC104813386, LOC104813410, LOC104813431, LOC104813432, LOC104813509, LOC104813512, LOC104813550, LOC104813619, LOC104813624, LOC104813675, LOC104813681, LOC104813701, LOC104813735, LOC104813818, LOC104813826, LOC104813847, LOC104813851, LOC104813901, LOC104813910, LOC104813981, LOC104813998, LOC104814065, LOC104814067, LOC104814074, LOC104814090,
LOC104814098, LOC104814138, LOC104814204, LOC104814223, LOC104814247, LOC104814269, LOC104814295, LOC104814303, LOC104814335, LOC104814394, LOC104814398, LOC104814405, LOC104814449, LOC104814450, LOC104814494, LOC104814496, LOC104814509, LOC104814518, LOC104814557, LOC104814572, LOC104814709, LOC104814781, LOC104814783, LOC104814785, LOC104814798,
LOC104814830, LOC104814839, LOC104814841, LOC104814862, LOC104814913, LOC104814958, LOC104815033, LOC104815302, LOC104815377, LOC104815378, LOC104815384, LOC104815405, LOC104815437, LOC104815457, LOC104815470, LOC104815486, LOC104815513, LOC104815523, LOC104815607, LOC104815679, LOC104815696, LOC104815702, LOC104815752, LOC104815794, LOC104815863,
LOC104815868, LOC104815870, LOC104815871, LOC104815941, LOC104815942, LOC104815979, LOC104815990, LOC104815997, LOC104816029, LOC104816036, LOC104816041, LOC104816097, LOC104816105, LOC104816122, LOC104816151, LOC104816217, LOC104816257, LOC104816288, LOC104816315, LOC104816385, LOC104816386, LOC104816387, LOC104816395, LOC104816409, LOC104816419,
LOC104816454, LOC104816457, LOC104816495, LOC104816544, LOC104816547, LOC104816551, LOC104816553, LOC104816605, LOC104816639, LOC104816653, LOC104816760, LOC104816803, LOC104817166, LOC104817180, LOC104817233, LOC104817235, LOC104817239, LOC104817254, LOC104817265, LOC104817282, LOC104817316, LOC104817355, LOC104817356, LOC104817435, LOC104817472,
LOC104817497, LOC104817574, LOC104817715, LOC104817755, LOC104817781, LOC104817784, LOC104817795, LOC104817825, LOC104817827, LOC104817860, LOC104817866, LOC104817889, LOC104817981, LOC104817982, LOC104818086, LOC104818108, LOC104818186, LOC104818189, LOC104818220, LOC104818339, LOC104818372, LOC104818436, LOC104818437, LOC104818445, LOC104818453,
LOC104818455, LOC104818460, LOC104818482, LOC104818493, LOC104818505, LOC104818531, LOC104818700, LOC104818815, LOC104818820, LOC104818837, LOC104818851, LOC104818879, LOC104819155, LOC104819171, LOC104819217, LOC104819243, LOC104819263, LOC104819266, LOC104819340, LOC104819389, LOC104819431, LOC104819509, LOC104819518, LOC104819519, LOC104819524,
LOC104819557, LOC104819639, LOC104819642, LOC104819691, LOC104819724, LOC104819757, LOC104819766, LOC104819771, LOC104819804, LOC104819835, LOC104819837, LOC104819843, LOC104819845, LOC104819851, LOC104819852, LOC104819855, LOC104819858, LOC104819864, LOC104819874, LOC104819875, LOC104819903, LOC104820015, LOC104820018, LOC104820110, LOC104820134,
LOC104820150, LOC104820190, LOC104820211, LOC104820291, LOC104820397, LOC104820438, LOC104820581, LOC104820589, LOC104820590, LOC104820621, LOC104820649, LOC104820660, LOC104820702, LOC104820724, LOC104820746, LOC104820775, LOC104820847, LOC104820893, LOC104820917, LOC104820918, LOC104820926, LOC104820933, LOC104820934, LOC104820952, LOC104820965,
LOC104820978, LOC104821028, LOC104821033, LOC104821096, LOC104821111, LOC104821152, LOC104821177, LOC104821203, LOC104821249, LOC104821288, LOC104821297, LOC104821313, LOC104821330, LOC104821367, LOC104821383, LOC104821397, LOC104821450, LOC104821506, LOC104821546, LOC104821558, LOC104821561, LOC104821595, LOC104821621, LOC104821625, LOC104821657,
LOC104821693, LOC104821777, LOC104821825, LOC104821850, LOC104821906, LOC104821911, LOC104822005, LOC104822067, LOC104822069, LOC104822074, LOC104822078, LOC104822080, LOC104822233, LOC104822298, LOC104822346, LOC104822411, LOC104822456, LOC104822493, LOC104822523, LOC104822536, LOC104822541, LOC104822595, LOC104822689, LOC104822714, LOC104822725,
LOC104822728, LOC104822827, LOC104822843, LOC104822951, LOC104823047, LOC104823080, LOC104823168, LOC104823172, LOC104823182, LOC104823190, LOC104823230, LOC104823233, LOC104823252, LOC104823257, LOC104823292, LOC104823304, LOC104823449, LOC104823542, LOC104823593, LOC104823651, LOC104823676, LOC104823696, LOC104823810, LOC104823854, LOC104823893,
LOC104823944, LOC104823958, LOC104823972, LOC104823974, LOC104824058, LOC104824060, LOC104824094, LOC104824159, LOC104824285, LOC104824289, LOC104824318, LOC104824393, LOC104824401, LOC104824451, LOC104824471, LOC104824532, LOC104824539, LOC104824545, LOC104824556, LOC104824564, LOC104824571, LOC104824683, LOC104824707, LOC104824709, LOC104824720,
LOC104824738, LOC104824752, LOC104824770, LOC104824807, LOC104824808, LOC104824827, LOC104824828, LOC104824854, LOC104824894, LOC104824948, LOC104824995, LOC104825012, LOC104825016, LOC104825031, LOC104825040, LOC104825042, LOC104825078, LOC104825109, LOC104825110, LOC104825115, LOC104825152, LOC104825158, LOC104825174, LOC104825301, LOC104825325,
LOC104825331, LOC104825420, LOC104825465, LOC104825516, LOC104825550, LOC104825606, LOC104825629, LOC104825729, LOC104825772, LOC104825773, LOC104825809, LOC104825863, LOC104825894, LOC104825896, LOC104825897, LOC104825909, LOC104825918, LOC104825919, LOC104825930, LOC104825937, LOC104825939, LOC104825957, LOC104825961, LOC104825984, LOC104825997,
LOC104826003, LOC104826004, LOC104826013, LOC104826037, LOC104826038, LOC104826055, LOC104826090, LOC104826096, LOC104826120, LOC104826159, LOC104826160, LOC104826213, LOC104826214, LOC104826226, LOC104826276, LOC104826309, LOC104826311, LOC104826329, LOC104826426, LOC104826452, LOC104826589, LOC104826597, LOC104826728, LOC104826729, LOC104826797,
LOC104826874, LOC104826923, LOC104826936, LOC104826955, LOC104826963, LOC104826986, LOC104826989, LOC104826998, LOC104827016, LOC104827052, LOC104827053, LOC104827059, LOC104827094, LOC104827121, LOC104827123, LOC104827169, LOC104827273, LOC104827282, LOC104827347, LOC104827401, LOC104827422, LOC104827511, LOC104827577, LOC104827604, LOC104827618,
LOC104827645, LOC104827658, LOC104827674, LOC104827698, TRNAA-AGC, TRNAC-GCA, TRNAE-CUC, TRNAF-GAA, TRNAG-CCC, TRNAI-AAU, TRNAL-CAA, TRNAL-CAG, TRNAP-AGG, TRNAV-AAC, TRNAW-CCA, TRNAY-GUA

Regulon: LOC104827113 targets
Product: ethylene-responsive transcription factor ERF086-like
